Fatty acid biosynthesis in Emiliania huxleyi CCMP1516

Class: Lipid metabolism. Proteins placed by automatic annotation (unreviewed entries).

Member: very-long-chain (3R)-3-hydroxyacyl-CoA dehydratase (EC 4.2.1.134). Genes: EMIHUDRAFT_453108 (A0A0D3IAV1)
  a very-long-chain (3R)-3-hydroxyacyl-CoA = a very-long-chain (2E)-enoyl-CoA + H2O [RHEA:45812]
Other members. Genes: EMIHUDRAFT_631877 (A0A0D3JWL5), EMIHUDRAFT_418258 (A0A0D3K7B4)
